A KEGG organism pathway
Organism: Paraurantiacibacter namhicola (Prokaryotes > Bacteria > Alphaproteobacteria > Paraurantiacibacter)
Projected from a reference pathway through KEGG orthologs, so not all of it need apply to this organism.

Reactions
6-Dehydro-D-glucose => D-Glucose. D-Glucose + NADP+ <=> 6-Dehydro-D-glucose + NADPH + H+ (R12997, EC 1.1.1.432). Catalysed by 6-dehydroglucose reductase: ydhF (A6F65_00927).
(2R)-3-Sulfolactate <=> 3-Sulfopyruvate. (2R)-3-Sulfolactate + NAD+ <=> 3-Sulfopyruvate + NADH + H+ (R07136, EC 1.1.1.37). Catalysed by malate dehydrogenase: mdh (A6F65_01349).

Name of this pathway: Sulfoquinovose metabolism - Paraurantiacibacter namhicola
KEGG pathway anh00566
